LMNTD2
Organism: Homo sapiens
Evidence: text mining, prediction, high-throughput screens or automatic expansion of pathway diagrams; not curated as such by hand
Identifier: Q8IXW0
Protein name: Lamin tail domain-containing protein 2

Text-mined or predicted regulation:
- Transcription factors without a cited paper, each regulates transcription of LMNTD2: CTCF, EGR1, TFAP2C [PAZAR, DoRothEA confidence D]; FOS [ENCODE-proximal]; ZBTB7A [ReMap, DoRothEA confidence D]

Intercellular roles and location: intracellular